Organism: Thermoactinomyces vulgaris 2H, genome GCF_005886755.1 (Bacilli); 6 of 10 orthologous groups of one pathway present.

- AcoB, Pyruvate/2-oxoglutarate/acetoin dehydrogenase complex, dehydrogenase (E1) component, beta subunit (COG0022; EC 1.2.4.1): FA954_RS03365 (WP_037992963.1, 326 aa), FA954_RS03565 (WP_037998365.1, 325 aa), FA954_RS08835 (WP_037997460.1, 328 aa)
- AceF, Pyruvate/2-oxoglutarate dehydrogenase complex, dihydrolipoamide acyltransferase (E2) component (COG0508; EC 2.3.1.12): FA954_RS03370 (WP_049720541.1, 423 aa), FA954_RS03570 (WP_062843300.1, 390 aa), FA954_RS08830 (WP_049719959.1, 432 aa)
- PorA, Pyruvate:ferredoxin oxidoreductase or related 2-oxoacid:ferredoxin oxidoreductase, alpha subunit (COG0674; EC 1.2.7.1): FA954_RS07075 (WP_037996875.1, 586 aa)
- PorB, Pyruvate:ferredoxin oxidoreductase or related 2-oxoacid:ferredoxin oxidoreductase, beta subunit (COG1013; EC 1.2.7.1): FA954_RS07080 (WP_037996873.1, 288 aa)
- PorG, Pyruvate:ferredoxin oxidoreductase or related 2-oxoacid:ferredoxin oxidoreductase, gamma subunit (COG1014; EC 1.2.7.1): FA954_RS07075 (WP_037996875.1, 586 aa)
- AcoA, TPP-dependent pyruvate or acetoin dehydrogenase subunit alpha (COG1071; EC 1.2.4.1): FA954_RS03360 (WP_037992965.1, 367 aa), FA954_RS03560 (WP_082240808.1, 358 aa), FA954_RS08840 (WP_037997459.1, 329 aa)
Not found in this genome: PorD (COG1144), PflD (COG1882), AceE (COG2609), PDC1 (COG3961)

Pathway or system: Pyruvate oxidation.
